Malonyl-CoA biosynthesis in Gelatoporia subvermispora B

Class: Lipid metabolism. Proteins placed by automatic annotation (unreviewed entries).

Sub-pathway: malonyl-CoA from acetyl-CoA
Step 1 of 1: biotin carboxylase (EC 6.3.4.14); acetyl-CoA carboxylase (EC 6.4.1.2). Genes: CERSUDRAFT_112545 (M2QP27)
  N(6)-biotinyl-L-lysyl-[protein] + hydrogencarbonate + ATP = N(6)-carboxybiotinyl-L-lysyl-[protein] + ADP + phosphate + H(+) [RHEA:13501]
  hydrogencarbonate + acetyl-CoA + ATP = malonyl-CoA + ADP + phosphate + H(+) [RHEA:11308]
